Glycine biosynthesis in Peribacillus saganii

Class: Amino-acid biosynthesis. Proteins placed by automatic annotation (unreviewed entries).

Sub-pathway: glycine from L-serine
Step 1 of 1: glycine hydroxymethyltransferase (EC 2.1.2.1). Genes: glyA (D0469_04550, A0A372LRI6)
  (6R)-5,10-methylene-5,6,7,8-tetrahydrofolate + glycine + H2O = (6S)-5,6,7,8-tetrahydrofolate + L-serine [RHEA:15481]
